One subsystem of EMBL GEMs Psychrobacter urativorans R10 10B, a genome-scale metabolic model of Psychrobacter urativorans R10 10B: 9 reactions and 9 genes.
The model file names no subsystems; reactions are grouped by the subsystem or pathway that their identifiers have in BiGG, VMH, KEGG or MetaCyc, so a group may be only a fragment of its pathway.

1. Acetate kinase, EC 2.7.2.15
   Acetate + ATP <-> Acetyl phosphate + ADP  (cytosol)
   Genes: WP_062534735.1

2. Phosphotransacetylase, EC 2.3.1.8
   Acetyl-CoA + Phosphate <-> Acetyl phosphate + CoA  (cytosol)
   Genes: WP_062534734.1

3. Acetyl-CoA synthetase, EC 6.2.1.1
   Acetate + ATP + CoA -> Acetyl-CoA + AMP + Diphosphate  (cytosol)
   Genes: WP_062534704.1

4. Acetaldehyde dehydrogenase (acetylating), EC 1.2.1.10
   Acetaldehyde + CoA + NAD+ <-> Acetyl-CoA + H+ + NADH  (cytosol)
   Genes: WP_062536179.1 or WP_062536259.1

5. Succinyl-CoA:acetate CoA transferase, EC 2.8.3.18
   Acetate + Succinyl-CoA <-> Acetyl-CoA + Succinate  (cytosol)
   Genes: WP_062534708.1

6. Aldose reductase (acetol)
   Acetol + H+ + NADPH -> (S)-Propane-1,2-diol + NADP+  (cytosol)

7. Lactate racemase, EC 5.1.2.1
   L-Lactate <-> D-Lactate  (cytosol)

8. Alcohol dehydrogenase  reverse rxn  acetaldehyde   ethanol, EC 1.1.1.71
   Acetaldehyde + H+ + NADH -> Ethanol + NAD+  (cytosol)
   Genes: WP_062535535.1

9. Alcohol dehydrogenase (ethanol), EC 1.1.1.71
   Ethanol + NAD+ <-> Acetaldehyde + H+ + NADH  (cytosol)
   Genes: WP_062533130.1 or WP_062535380.1 or WP_062535535.1

Subsystem: Pyruvate metabolism